# Cell cycle organisation > mitosis and meiosis > sister chromatid separation > cohesin establishment > N-acetyltransferase cohesin cofactor (CTF7)

Organism: Lotus japonicus
Source: MapMan bin assignment (PLAZA 5.0)

Genes assigned to this bin (1):
- Lj1g0015362

Identifier: 13.3.4.3.3
Parent bin: Cell cycle organisation > mitosis and meiosis > sister chromatid separation > cohesin establishment
